Organism: Arachis duranensis

Inferred computationally, by protein orthology, from the curated rice pathway; names of forms and residue numbers follow that pathway's proteins.

Steps in order:

1. 9-cis-epoxycarotenoid dioxygenase
Equation: 9'-cis-neoxanthin [plastid] + O2 [plastid] => C25-allenic-apo-aldehyde [plastid] + xanthoxin [cytosol]
Enzyme or catalyst: Homologues of 9-cis-epoxycarotenoid dioxygenase (LOC_Os12g44310) [plastid], 9-cis-epoxycarotenoid dioxygenase activity (EC 1.13.11.51)
Where:
  C25-allenic-apo-aldehyde = (3S,5R,6R)-3,5-dihydroxy-6,7-didehydro-5,6-dihydro-12'-apo-beta-caroten-12'-al
  xanthoxin = 2-cis,4-trans-xanthoxin
  Homologues of 9-cis-epoxycarotenoid dioxygenase (LOC_Os12g44310) = any of Aradu.QDT9L, Aradu.WF9M3
Followed by: step 2

2. Xanthoxin dehydrogenase
Equation: NAD+ + xanthoxin => H+ + NADH + abscisic aldehyde
Compartment: cytosol
Enzyme or catalyst: Aradu.V5NSB, oxidoreductase activity (EC 1)
Followed by: step 3

3. Abscisic-aldehyde oxidase
Equation: H2O + O2 + abscisic aldehyde => ABA + H2O2
Compartment: cytosol
Enzyme or catalyst: Aradu.YD13K, aldehyde oxidase activity (EC 1.2.3.1)
Where:
  ABA = (+)-abscisate

Genes (4): Aradu.QDT9L, Aradu.V5NSB, Aradu.WF9M3, Aradu.YD13K

Pathway: Abscisic acid biosynthesis
Plant Reactome R-ADU-1119374; GO: abscisic acid biosynthetic process (GO:0009688)

Parent pathway: ABA biosynthesis and mediated signaling; Abscisic acid homeostasis